L-asparagine biosynthesis in Leptobrachium leishanense

Class: Amino-acid biosynthesis. Proteins placed by automatic annotation (unreviewed entries).

Sub-pathway: L-asparagine from L-aspartate (L-Gln route)
Step 1 of 1: asparagine synthase (glutamine-hydrolyzing) (EC 6.3.5.4). Genes: ENSLLEG00000010717.1 (A0A8C5MTQ1)
  L-aspartate + L-glutamine + ATP + H2O = L-asparagine + L-glutamate + AMP + diphosphate + H(+) [RHEA:12228]
